Pathway: Phenylalanine metabolism - Hyperthermus butylicus
KEGG pathway hbu00360
Organism: Hyperthermus butylicus (Prokaryotes > Archaea > Thermoproteota > Hyperthermus)
Genes are placed on KEGG's reference pathway by orthology. The organism may not use every step.
Class: Metabolism > Amino acid metabolism

Reactions:
- Phenylpyruvate <=> L-Phenylalanine. L-Phenylalanine + 2-Oxoglutarate <=> Phenylpyruvate + L-Glutamate (R00694, EC 2.6.1.1, 2.6.1.9). Catalysed by aspartate aminotransferase: Hbut_1044; histidinol-phosphate aminotransferase: Hbut_0488.
